Organism: Homo sapiens

Components:
- FAM170A (Protein FAM170A, UniProt A1A519)
- ZNF358 (Zinc finger protein 358, UniProt Q9NW07)

hu.MAP: huMAP3_04013.1
Evidence: machine learning method evidence used in automatic assertion (ECO:0008004)

Complex: Predicted complex FAM170A-ZNF358
Complex Portal accession: CPX-14319